Organism: Terriglobus roseus DSM 18391. Proteins placed by automatic annotation (unreviewed entries).

Other members. Genes: Terro_1602 (I3ZF90)

Pathway: 1,4-dihydroxy-2-naphthoate biosynthesis (quinol/quinone metabolism) in Terriglobus roseus DSM 18391.
